MapMan bin: RNA biosynthesis > RNA polymerase II-dependent transcription > transcription initiation > TATA box-binding protein (TBP) regulation
Species: Digitaria exilis
Database: MapMan bin assignment (PLAZA 5.0)
Identifier: 15.3.3.6
Parent bin: RNA biosynthesis > RNA polymerase II-dependent transcription > transcription initiation
Child terms with annotated genes: RNA biosynthesis > RNA polymerase II-dependent transcription > transcription initiation > TATA box-binding protein (TBP) regulation > NC2 regulator heterodimer (5); RNA biosynthesis > RNA polymerase II-dependent transcription > transcription initiation > TATA box-binding protein (TBP) regulation > TBP-associated factor (MOT1) (2)

RNA biosynthesis > RNA polymerase II-dependent transcription > transcription initiation > TATA box-binding protein (TBP) regulation > NC2 regulator heterodimer (5):
Dexi3A01G0020050 Dexi3B01G0020670 Dexi4A01G0013680 Dexi6B01G0010530 Dexi8A01G0011700

RNA biosynthesis > RNA polymerase II-dependent transcription > transcription initiation > TATA box-binding protein (TBP) regulation > TBP-associated factor (MOT1) (2):
Dexi3A01G0014640 Dexi3B01G0014840
